Pentose phosphate pathway in Desulfitobacterium dehalogenans ATCC 51507

Class: Carbohydrate degradation. Proteins placed by automatic annotation (unreviewed entries).

Sub-pathway: D-glyceraldehyde 3-phosphate and beta-D-fructose 6-phosphate from D-ribose 5-phosphate and D-xylulose 5-phosphate (non-oxidative stage)
Step 2 of 3: transaldolase (EC 2.2.1.2). Genes: tal (Desde_4150, I4AEM6)
  D-sedoheptulose 7-phosphate + D-glyceraldehyde 3-phosphate = D-erythrose 4-phosphate + beta-D-fructose 6-phosphate [RHEA:17053]
